Clusters of the STRING functional association network
Organism: Cricetulus griseus

Mixed, incl. Cysteine peptidase, asparagine active site, and Peptidase family A1 domain: Ctsb, I79_004580, I79_006128, I79_008414, Lgmn, Cst6, Ctsf, Ctsd, Chymosin, Ctsc, I79_021793, Testin-2, I79_022264, I79_023309, CgPICR_010284, I79_023535, I79_025208, I79_025440, ctsz
Cysteine peptidase, asparagine active site, and Cystatin-like domain: Ctsb, I79_006128, Lgmn, Cst6, Ctsf, Ctsd, Ctsc, I79_022264, I79_023535, I79_025208, I79_025440, ctsz
Cysteine peptidase, asparagine active site, and Xylanase inhibitor C-terminal: Ctsb, Ctsf, Ctsd, Ctsc, I79_025440, ctsz
RUNX1 regulates transcription of genes involved in differentiation of keratinocytes, and A1 Propeptide: I79_004580, I79_008414, Chymosin, Testin-2, CgPICR_010284
Mixed, incl. Positive regulation of inflammatory response to wounding, and ADP/ATP carrier protein, eukaryotic type: CXHXorf56, I79_007333, I79_008982, Grn, Klhdc9
Mixed, incl. Transmembrane protein 170, and Detection of virus: Zbtb42, Khnyn, Serinc3, Tmem170b, Ifitm10, Ifitm5
BAG domain, and Outer mitochondrial membrane organization: I79_004332, Stub1, Bag2, I79_016446, I79_020615
Mixed, incl. Peptide catabolic process, and Aminopeptidase activity: Pitrm1, Dpep1, I79_001893, Npepl1, Mcrip1, I79_002684, Dhrs7c, I79_004237, Rnpep, Ide, Xpnpep2, Atp23, H671_1g2324, Lnpep, Erap1, Mipep, I79_009287, I79_009669, Ace, I79_009987, H671_xg20748, I79_012494, Zscan26, I79_013203, Blmh, Cdip1, Thop1, CgPICR_008653, I79_015444, I79_015925, I79_017343, I79_017480, Saysd1, Prep, Xpnpep3, Xpnpep1, Tpp2, I79_022367, Enpep, Slc6a19, Slc6a18, I79_024796, I79_025144, I79_025269, Gp2, fur
Mixed, incl. Peptide catabolic process, and Aminopeptidase activity: Pitrm1, I79_001893, Npepl1, I79_002684, I79_004237, Ide, Xpnpep2, Atp23, H671_1g2324, Lnpep, Erap1, Mipep, I79_009287, I79_009669, Ace, I79_009987, H671_xg20748, I79_012494, Zscan26, I79_013203, Blmh, Cdip1, Thop1, CgPICR_008653, I79_015444, I79_015925, I79_017343, I79_017480, Prep, Xpnpep3, Xpnpep1, Tpp2, I79_022367, Enpep, Slc6a19, Slc6a18, I79_024796, I79_025144, I79_025269, Gp2, fur
Mixed, incl. Metalloaminopeptidase activity, and Peptidase M16, N-terminal: Pitrm1, I79_001893, Npepl1, Atp23, H671_1g2324, Lnpep, Erap1, Mipep, I79_012494, Zscan26, I79_013203, Blmh, I79_015925, I79_017343, I79_017480, Xpnpep3, Xpnpep1, Tpp2, I79_022367, Enpep, I79_025269
Mixed, incl. ERAP1-like C-terminal domain, and Peptidase M16, N-terminal: Pitrm1, I79_001893, Atp23, Lnpep, Erap1, Mipep, Blmh, I79_017480, Xpnpep3, Xpnpep1, Tpp2, I79_022367, I79_025269
Mixed, incl. Peptidase M24, and Mitochondrial protein processing: Pitrm1, Atp23, Mipep, I79_017480, Xpnpep3, Xpnpep1, I79_025269
Mixed, incl. Aminopeptidase N-type, and Nucleobindin: I79_001893, Lnpep, Erap1, Blmh, Tpp2, I79_022367
Peptidase family M1 domain, and ATP-grasp fold, RimK-type: H671_1g2324, I79_012494, I79_013203, I79_015925, I79_017343, Enpep
Mixed, incl. Angiotensin-converting enzyme, and Neutral amino acid SLC6 transporter: I79_002684, I79_004237, Ide, Xpnpep2, I79_009287, I79_009669, Ace, I79_009987, H671_xg20748, Cdip1, Thop1, CgPICR_008653, I79_015444, Prep, Slc6a19, Slc6a18, I79_024796, I79_025144, Gp2, fur
Mixed, incl. Bradykinin catabolic process, and Peptidase S9A, N-terminal domain: I79_002684, I79_004237, Ide, Ace, Thop1, Prep
Mixed, incl. Collectrin domain, and Neutral amino acid SLC6 transporter: I79_009287, I79_009669, I79_009987, H671_xg20748, I79_015444, Slc6a19, Slc6a18, I79_025144, Gp2, fur
Collectrin domain, and Neutral amino acid SLC6 transporter: I79_009669, I79_009987, H671_xg20748, Slc6a19, Slc6a18
Mixed, incl. GSG1-like, and Antibiotic metabolic process: Dpep1, Mcrip1, Dhrs7c, Rnpep, Saysd1
Glycosphingolipid metabolism, and Glycosaminoglycan degradation: Galns, I79_000458, I79_001092, I79_001093, Man2b2, Hexd, I79_003384, Man2c1, Ganc, I79_004005, Glb1, Arsb, Sumf1, Hexa, Gla, I79_006186, Arsg, Hyal2, Ctsa, Man2b1, I79_008620, I79_008932, B3galnt1, Naglu, Fuca1, I79_013663, Renbp, Gaa, Crispld1, I79_015170, I79_015798, I79_015800, A4galt, Neu1, Naga, Gal3st1, Sumf2, I79_017780, Arsl, Arsh, Gns, Neu2, I79_020288, Nagk, Gusb, Arsj, Arsa, Gbgt1, I79_023917, I79_025216, Neu3, I79_026036
Other glycan degradation, and Galactosidase activity: I79_001092, I79_001093, Man2b2, Hexd, I79_003384, Man2c1, Ganc, Glb1, Hexa, Gla, Ctsa, Man2b1, B3galnt1, Fuca1, Renbp, Gaa, I79_015170, I79_015798, I79_015800, A4galt, Neu1, Naga, Gal3st1, Neu2, I79_020288, Nagk, Gbgt1, I79_023917, I79_025216, Neu3
Other glycan degradation, and Galactosidase activity: I79_001092, Man2b2, Man2c1, Ganc, Glb1, Gla, Ctsa, Man2b1, Fuca1, Gaa, I79_015170, Neu1, Gal3st1, Neu2, I79_020288, I79_023917, I79_025216, Neu3
Lysosomal oligosaccharide catabolism, and Beta-galactosidase: I79_001092, Man2b2, Man2c1, Glb1, Ctsa, Man2b1, Fuca1, I79_015170, I79_023917, I79_025216
Beta-galactosidase, and Negative regulation of chaperone-mediated autophagy: Glb1, Ctsa, Fuca1, I79_015170, I79_025216
Sialidase, and Galactose mutarotase-like: Ganc, Gla, Gaa, Neu1, Gal3st1, Neu2, I79_020288, Neu3
Glycosphingolipid biosynthesis - globo and isoglobo series, and Mannosamine metabolic process: Hexd, I79_003384, Hexa, B3galnt1, Renbp, I79_015798, I79_015800, A4galt, Naga, Nagk, Gbgt1
beta-N-acetylhexosaminidase complex, and Glycoside hydrolase, family 27: Hexa, I79_015798, I79_015800, Naga, Gbgt1
Sulfuric ester hydrolase activity, and Hyaluronidase: Galns, I79_000458, Arsb, Sumf1, I79_006186, Arsg, Hyal2, I79_008620, I79_008932, Naglu, I79_013663, Sumf2, I79_017780, Arsl, Arsh, Gns, Gusb, Arsj, Arsa
Sulfatase, N-terminal: Galns, I79_000458, Sumf1, I79_006186, Arsg, I79_013663, Sumf2, Arsl, Arsj, Arsa
C-terminal region of aryl-sulfatase, and Sulfatase-modifying factor enzyme: Galns, Sumf1, Arsg, Sumf2, Arsa
Mixed, incl. Conjugation with cellular fusion, and Domain of unknown function DUF1977, DnaJ-like: Hspa12b, Dnajc1, I79_008800, I79_023807, I79_024366, I79_024708
Glycosaminoglycan degradation: Arsb, Hyal2, I79_008620, I79_008932, Naglu, Gns, Gusb
Mixed, incl. Sulfatide binding, and Transepithelial chloride transport: Ostm1, Cln8, Clcn7, I79_010074, Cln5, Mfsd8, Sgsh, Plekhm1, Tpp1, Clcn6, Cln3
Sulfatide binding, and Glutamate reuptake: Cln8, Cln5, Mfsd8, Tpp1, Cln3
Mixed, incl. L-amino-acid oxidase activity, and Protein FAM149: I79_009658, I79_019300, I79_022947, Fam149a, I79_023603, I79_025492, I79_025797
Mixed, incl. Zn_pept, and Chromogranin A/B/C: I79_000121, Chgb, I79_001854, Cpz, Carf, Cpa5, I79_005973, I79_006353, Csta, Hdgfl2, Cpo, Mier2, Aebp1, I79_014316, I79_014317, Chga, I79_015943, Cpn1, I79_016927, I79_017913, Cpa6, Resp18, Lemd2, I79_019458, Cpn2, Scg2, I79_021619, Oaf, I79_022538, Cpxm2, Usf2
Mixed, incl. Zn_pept, and Chromogranin A/B/C: I79_000121, Chgb, I79_001854, Cpz, Carf, Cpa5, I79_005973, Cpo, Mier2, Aebp1, I79_014316, I79_014317, Chga, I79_015943, Cpn1, I79_016927, I79_017913, Cpa6, Resp18, I79_019458, Cpn2, Scg2, I79_021619, I79_022538, Cpxm2
Mixed, incl. Zn_pept, and Protein FAM13: I79_001854, Cpz, Carf, Cpa5, I79_005973, Cpo, Mier2, Aebp1, Cpn1, I79_016927, I79_017913, Cpa6, I79_019458, Cpn2, I79_022538, Cpxm2
Zn_pept, and Carboxypeptidase: Cpo, Cpn1, I79_017913, Cpa6, Cpn2
Mixed, incl. Carboxypeptidase-like, regulatory domain superfamily, and Protein FAM13: I79_001854, I79_005973, Aebp1, I79_016927, I79_019458, I79_022538, Cpxm2
